Pathway: Glycosphingolipid biosynthesis - lacto and neolacto series - Aphidius gifuensis
KEGG pathway agif00601
Organism: Aphidius gifuensis (Eukaryotes > Animals > Insects > Hymenoptera)
Derived from the reference map by orthology, which does not show that the pathway is active here.
Class: Metabolism > Glycan biosynthesis and metabolism

## Reactions
  Lc3Cer => Lc4Cer. UDP-D-galactose + Lc3Cer <=> UDP + Lc4Cer (R06006, EC 2.4.1.86). Catalysed by beta-1,3-galactosyltransferase 5: 122851001, 122853764; beta-1,3-galactosyltransferase 1: 122851376, 122852897, 122854055, 122854056.
  Lc4Cer => IV2Fuc-Lc4Cer. GDP-L-fucose + Lc4Cer <=> GDP + IV2Fuc-Lc4Cer (R06156, EC 2.4.1.69). Catalysed by galactoside 2-L-fucosyltransferase 1/2: 122849782.
  (Gal)3 (Glc)1 (GlcNAc)1 (Cer)1 => Type IB glycolipid. GDP-L-fucose + G00038 <=> GDP + Type IB glycolipid (R06170, EC 2.4.1.69). Catalysed by galactoside 2-L-fucosyltransferase 1/2: 122849782.
  nLc6Cer => VI2Fuc-nLc6. GDP-L-fucose + nLc6Cer <=> GDP + VI2Fuc-nLc6 (R06035, EC 2.4.1.69). Catalysed by galactoside 2-L-fucosyltransferase 1/2: 122849782.
  IV3Gala-nLc4-Cer => Type II B antigen. GDP-L-fucose + IV3Gala-nLc4-Cer <=> GDP + Type II B antigen (R06027, EC 2.4.1.-). Catalysed by galactoside 2-L-fucosyltransferase 1/2: 122849782.
  Paragloboside => IV2Fuc-nLc4Cer. GDP-L-fucose + Paragloboside <=> GDP + IV2Fuc-nLc4Cer (R06024, EC 2.4.1.69). Catalysed by galactoside 2-L-fucosyltransferase 1/2: 122849782.
  Paragloboside => IV4Gala-nLc4-Cer. UDP-D-galactose + Paragloboside <=> UDP + IV4Gala-nLc4-Cer (R11375, EC 2.4.1.228). Catalysed by lactosylceramide 4-alpha-galactosyltransferase: 122852499, 122852895, 122857547.
  Gal-TypeIIA glycolipid => Type IIIH glycolipid. GDP-L-fucose + Gal-TypeIIA glycolipid <=> GDP + Type IIIH glycolipid (R06031, EC 2.4.1.69). Catalysed by galactoside 2-L-fucosyltransferase 1/2: 122849782.
  (Gal)4 (GalNAc)1 (Glc)1 (GlcNAc)2 (LFuc)1 (Cer)1 => (Gal)4 (GalNAc)1 (Glc)1 (GlcNAc)2 (LFuc)2 (Cer)1. GDP-L-fucose + G00073 <=> GDP + G00074 (R06041, EC 2.4.1.69). Catalysed by galactoside 2-L-fucosyltransferase 1/2: 122849782.
  GDP-L-fucose + iso-nLc8Cer <=> GDP + Monofucosyllactoisooctaosylceramide (R06085, EC 2.4.1.69). Catalysed by galactoside 2-L-fucosyltransferase 1/2: 122849782.
  GDP-L-fucose + Monofucosyllactoisooctaosylceramide <=> GDP + G00079 (R06086, EC 2.4.1.69). Catalysed by galactoside 2-L-fucosyltransferase 1/2: 122849782.
  GDP-L-fucose + iso-nLc8Cer <=> GDP + Monofucosyllactoisooctaosylceramide (R06089, EC 2.4.1.69). Catalysed by galactoside 2-L-fucosyltransferase 1/2: 122849782.
  GDP-L-fucose + Monofucosyllactoisooctaosylceramide <=> GDP + G00079 (R06090, EC 2.4.1.69). Catalysed by galactoside 2-L-fucosyltransferase 1/2: 122849782.
